Other glycan degradation - Microbacterium lemovicicum
KEGG pathway mlv00511
Organism: Microbacterium lemovicicum (Prokaryotes > Bacteria > Actinomycetota > Microbacterium)
Genes are placed on KEGG's reference pathway by orthology. The organism may not use every step.
Class: Metabolism > Glycan biosynthesis and metabolism

Genes
CVS47_02874: Beta-galactosidase BoGH2A [K01190; EC 3.2.1.23]
lacZ (CVS47_02925): Beta-galactosidase [K01190; EC 3.2.1.23]
CVS47_00653: Beta-N-acetylhexosaminidase [K12373; EC 3.2.1.52]
